Entner-Doudoroff pathway in Aerosticca soli Dysh456

Genome GCF_003967035.1 (Gammaproteobacteria); 1 of 1 orthologous groups present.

- Eda, 2-keto-3-deoxy-6-phosphogluconate aldolase (COG0800; EC 4.1.2.14): ALSL_RS12870 (WP_126539672.1, 218 aa)
  2-dehydro-3-deoxy-6-phospho-D-gluconate = D-glyceraldehyde 3-phosphate + pyruvate
